EMBL GEMs Idiomarina loihiensis L2TR: Transport, Outer Membrane
Organism: Idiomarina loihiensis L2TR
16 reactions and 6 genes.
The model file names no subsystems; reactions are grouped by the subsystem or pathway that their identifiers have in BiGG, VMH, KEGG or MetaCyc, so a group may be only a fragment of its pathway.

- 3,4-Dihydroxybenzoate [extracellular space] <=> 3,4-Dihydroxybenzoate [periplasm]. 3,4DHBZt2, encoded by IL_RS11160 [WP_011235401_1].
- 3-Methylbutanoic acid [extracellular space] <=> 3-Methylbutanoic acid [periplasm]. 3-methylbutanoic acid transport via diffusion (extracellular to periplasm), encoded by IL_RS08010 [WP_011234807_1] or IL_RS10190 [WP_011235210_1].
- 3-Oxoadipate [extracellular space] <=> 3-Oxoadipate [periplasm]. 3OXOADPt LPAREN ex RPAREN, no gene assigned.
- Benzoate [extracellular space] <=> Benzoate [periplasm]. Benzoate transport via diffusion (extracellular to periplasm), encoded by IL_RS08010 [WP_011234807_1] or IL_RS10190 [WP_011235210_1].
- Chloramphenicol [periplasm] + H+ [periplasm] => H+ [cytosol] + Chloramphenicol [extracellular space]. Chloramphenicol transport via TolC system, encoded by IL_RS03570 [WP_011233953_1] and IL_RS03575 [WP_011233954_1] and tolC [WP_011235185_1].
- Doxorubicin [periplasm] + H+ [periplasm] => H+ [cytosol] + Doxorubicin [extracellular space]. Doxorubicin transport via TolC system, encoded by IL_RS03570 [WP_011233953_1] and IL_RS03575 [WP_011233954_1] and tolC [WP_011235185_1].
- Fusidic acid [periplasm] + H+ [periplasm] => H+ [cytosol] + Fusidic acid [extracellular space]. Fusidic acid transport via TolC system, encoded by IL_RS03570 [WP_011233953_1] and IL_RS03575 [WP_011233954_1] and tolC [WP_011235185_1].
- Guanine [extracellular space] <=> Guanine [periplasm]. Guanine transport via diffusion (extracellular to periplasm), encoded by IL_RS08010 [WP_011234807_1] or IL_RS10190 [WP_011235210_1].
- KDO(2)-lipid IV(A) [periplasm] => KDO(2)-lipid IV(A) [extracellular space]. KDO(2)-lipid IV A transport via vector (periplasm to extracellular), no gene assigned.
- H+ [periplasm] + Minocycline [periplasm] => H+ [cytosol] + Minocycline [extracellular space]. Minocycline transport via TolC system, encoded by IL_RS03570 [WP_011233953_1] and IL_RS03575 [WP_011233954_1] and tolC [WP_011235185_1].
- Toluene [extracellular space] <=> Toluene [periplasm]. Toluene  outer membrane porin transport, encoded by IL_RS08010 [WP_011234807_1] or IL_RS10190 [WP_011235210_1].
- H+ [periplasm] + Tetracycline [periplasm] => H+ [cytosol] + Tetracycline [extracellular space]. Tetracycline transport via TolC system, encoded by IL_RS03570 [WP_011233953_1] and IL_RS03575 [WP_011233954_1] and tolC [WP_011235185_1].
- Novobiocin [extracellular space] <=> Novobiocin [periplasm]. Novobiocin transport via diffusion (extracellular to periplasm), spontaneous (no gene).
- H+ [periplasm] + Novobiocin [periplasm] => H+ [cytosol] + Novobiocin [extracellular space]. Novobiocin transport via TolC system, encoded by IL_RS03570 [WP_011233953_1] and IL_RS03575 [WP_011233954_1] and tolC [WP_011235185_1].
- Rifampin [extracellular space] <=> Rifampin [periplasm]. Rifampin transport via diffusion (extracellular to periplasm), spontaneous (no gene).
- H+ [periplasm] + Rifampin [periplasm] => H+ [cytosol] + Rifampin [extracellular space]. Rifampin transport via TolC system, encoded by IL_RS03570 [WP_011233953_1] and IL_RS03575 [WP_011233954_1] and tolC [WP_011235185_1].